5-phospho-alpha-D-ribose 1-diphosphate biosynthesis in Streptomyces caeruleatus

Class: Metabolic intermediate biosynthesis. Proteins placed by automatic annotation (unreviewed entries).

Sub-pathway: 5-phospho-alpha-D-ribose 1-diphosphate from D-ribose 5-phosphate (route I)
Step 1 of 1: ribose-phosphate diphosphokinase (EC 2.7.6.1). Genes: prs (AQJ67_28565, A0A101TT15)
  D-ribose 5-phosphate + ATP = 5-phospho-alpha-D-ribose 1-diphosphate + AMP + H(+) [RHEA:15609]
